Methylglyoxal degradation in Desulfurispirillum indicum S5

Class: Secondary metabolite metabolism. Proteins placed by automatic annotation (unreviewed entries).

Sub-pathway: (R)-lactate from methylglyoxal
Step 1 of 2: lactoylglutathione lyase (EC 4.4.1.5). Genes: Selin_0148 (E6W5H5)
  (R)-S-lactoylglutathione = methylglyoxal + glutathione [RHEA:19069]
Step 2 of 2: hydroxyacylglutathione hydrolase (EC 3.1.2.6). Genes: gloB (Selin_2499, E6W5S7)
  an S-(2-hydroxyacyl)glutathione + H2O = a 2-hydroxy carboxylate + glutathione + H(+) [RHEA:21864]
